Regulon: Oropetium_20150105_01398 targets (part 1 of 2)
Species: Oropetium thomaeum
Database: PlantRegMap
Method: promoter scan with the factor's binding motif, no further support

Genes with the motif in their promoter (1266):
Oropetium_20150105_00010, Oropetium_20150105_00018, Oropetium_20150105_00039, Oropetium_20150105_00071, Oropetium_20150105_00074, Oropetium_20150105_00091, Oropetium_20150105_00098, Oropetium_20150105_00108, Oropetium_20150105_00122, Oropetium_20150105_00142, Oropetium_20150105_00151, Oropetium_20150105_00205, Oropetium_20150105_00215, Oropetium_20150105_00268, Oropetium_20150105_00282, Oropetium_20150105_00287, Oropetium_20150105_00293, Oropetium_20150105_00306, Oropetium_20150105_00319, Oropetium_20150105_00320, Oropetium_20150105_00326, Oropetium_20150105_00343, Oropetium_20150105_00351, Oropetium_20150105_00423, Oropetium_20150105_00449,
Oropetium_20150105_00457, Oropetium_20150105_00481, Oropetium_20150105_00510, Oropetium_20150105_00545, Oropetium_20150105_00546, Oropetium_20150105_00556, Oropetium_20150105_00557, Oropetium_20150105_00561, Oropetium_20150105_00613, Oropetium_20150105_00619, Oropetium_20150105_00627, Oropetium_20150105_00628, Oropetium_20150105_00640, Oropetium_20150105_00654, Oropetium_20150105_00671, Oropetium_20150105_00673, Oropetium_20150105_00675, Oropetium_20150105_00688, Oropetium_20150105_00713, Oropetium_20150105_00723, Oropetium_20150105_00811, Oropetium_20150105_00853, Oropetium_20150105_00856, Oropetium_20150105_00897, Oropetium_20150105_00903,
Oropetium_20150105_00914, Oropetium_20150105_00924, Oropetium_20150105_00928, Oropetium_20150105_00953, Oropetium_20150105_00954, Oropetium_20150105_00964, Oropetium_20150105_00978, Oropetium_20150105_01002, Oropetium_20150105_01012, Oropetium_20150105_01035, Oropetium_20150105_01046, Oropetium_20150105_01139, Oropetium_20150105_01147, Oropetium_20150105_01170, Oropetium_20150105_01171, Oropetium_20150105_01172, Oropetium_20150105_01261, Oropetium_20150105_01286, Oropetium_20150105_01311, Oropetium_20150105_01390, Oropetium_20150105_01403, Oropetium_20150105_01499, Oropetium_20150105_01510, Oropetium_20150105_01548, Oropetium_20150105_01556,
Oropetium_20150105_01581, Oropetium_20150105_01603, Oropetium_20150105_01621, Oropetium_20150105_01622, Oropetium_20150105_01632, Oropetium_20150105_01644, Oropetium_20150105_01657, Oropetium_20150105_01693, Oropetium_20150105_01700, Oropetium_20150105_01702, Oropetium_20150105_01733, Oropetium_20150105_01796, Oropetium_20150105_01800, Oropetium_20150105_01836, Oropetium_20150105_01845, Oropetium_20150105_01891, Oropetium_20150105_01926, Oropetium_20150105_01930, Oropetium_20150105_01971, Oropetium_20150105_02010, Oropetium_20150105_02018, Oropetium_20150105_02019, Oropetium_20150105_02036, Oropetium_20150105_02109, Oropetium_20150105_02111,
Oropetium_20150105_02116, Oropetium_20150105_02137, Oropetium_20150105_02167, Oropetium_20150105_02183, Oropetium_20150105_02206, Oropetium_20150105_02218, Oropetium_20150105_02225, Oropetium_20150105_02239, Oropetium_20150105_02266, Oropetium_20150105_02302, Oropetium_20150105_02303, Oropetium_20150105_02309, Oropetium_20150105_02334, Oropetium_20150105_02335, Oropetium_20150105_02336, Oropetium_20150105_02337, Oropetium_20150105_02349, Oropetium_20150105_02367, Oropetium_20150105_02419, Oropetium_20150105_02435, Oropetium_20150105_02457, Oropetium_20150105_02510, Oropetium_20150105_02530, Oropetium_20150105_02541, Oropetium_20150105_02549,
Oropetium_20150105_02584, Oropetium_20150105_02593, Oropetium_20150105_02643, Oropetium_20150105_02645, Oropetium_20150105_02662, Oropetium_20150105_02699, Oropetium_20150105_02715, Oropetium_20150105_02718, Oropetium_20150105_02724, Oropetium_20150105_02755, Oropetium_20150105_02764, Oropetium_20150105_02831, Oropetium_20150105_02836, Oropetium_20150105_02839, Oropetium_20150105_02843, Oropetium_20150105_02862, Oropetium_20150105_02899, Oropetium_20150105_02907, Oropetium_20150105_02917, Oropetium_20150105_02928, Oropetium_20150105_02933, Oropetium_20150105_02939, Oropetium_20150105_02940, Oropetium_20150105_02967, Oropetium_20150105_02985,
Oropetium_20150105_03001, Oropetium_20150105_03006, Oropetium_20150105_03018, Oropetium_20150105_03027, Oropetium_20150105_03040, Oropetium_20150105_03046, Oropetium_20150105_03117, Oropetium_20150105_03118, Oropetium_20150105_03121, Oropetium_20150105_03126, Oropetium_20150105_03144, Oropetium_20150105_03160, Oropetium_20150105_03164, Oropetium_20150105_03165, Oropetium_20150105_03168, Oropetium_20150105_03172, Oropetium_20150105_03174, Oropetium_20150105_03207, Oropetium_20150105_03260, Oropetium_20150105_03265, Oropetium_20150105_03460, Oropetium_20150105_03466, Oropetium_20150105_03509, Oropetium_20150105_03521, Oropetium_20150105_03525,
Oropetium_20150105_03534, Oropetium_20150105_03536, Oropetium_20150105_03561, Oropetium_20150105_03566, Oropetium_20150105_03592, Oropetium_20150105_03601, Oropetium_20150105_03674, Oropetium_20150105_03676, Oropetium_20150105_03684, Oropetium_20150105_03704, Oropetium_20150105_03721, Oropetium_20150105_03727, Oropetium_20150105_03790, Oropetium_20150105_03811, Oropetium_20150105_03822, Oropetium_20150105_03825, Oropetium_20150105_03826, Oropetium_20150105_03899, Oropetium_20150105_03925, Oropetium_20150105_03932, Oropetium_20150105_03944, Oropetium_20150105_03996, Oropetium_20150105_04052, Oropetium_20150105_04081, Oropetium_20150105_04112,
Oropetium_20150105_04114, Oropetium_20150105_04151, Oropetium_20150105_04188, Oropetium_20150105_04189, Oropetium_20150105_04194, Oropetium_20150105_04251, Oropetium_20150105_04266, Oropetium_20150105_04301, Oropetium_20150105_04321, Oropetium_20150105_04327, Oropetium_20150105_04329, Oropetium_20150105_04396, Oropetium_20150105_04435, Oropetium_20150105_04457, Oropetium_20150105_04504, Oropetium_20150105_04506, Oropetium_20150105_04515, Oropetium_20150105_04518, Oropetium_20150105_04519, Oropetium_20150105_04550, Oropetium_20150105_04639, Oropetium_20150105_04643, Oropetium_20150105_04684, Oropetium_20150105_04696, Oropetium_20150105_04716,
Oropetium_20150105_04718, Oropetium_20150105_04722, Oropetium_20150105_04731, Oropetium_20150105_04742, Oropetium_20150105_04766, Oropetium_20150105_04794, Oropetium_20150105_04862, Oropetium_20150105_04863, Oropetium_20150105_04889, Oropetium_20150105_04893, Oropetium_20150105_04959, Oropetium_20150105_04998, Oropetium_20150105_05025, Oropetium_20150105_05086, Oropetium_20150105_05111, Oropetium_20150105_05130, Oropetium_20150105_05154, Oropetium_20150105_05172, Oropetium_20150105_05181, Oropetium_20150105_05246, Oropetium_20150105_05247, Oropetium_20150105_05276, Oropetium_20150105_05278, Oropetium_20150105_05284, Oropetium_20150105_05289,
Oropetium_20150105_05316, Oropetium_20150105_05332, Oropetium_20150105_05358, Oropetium_20150105_05364, Oropetium_20150105_05393, Oropetium_20150105_05418, Oropetium_20150105_05455, Oropetium_20150105_05495, Oropetium_20150105_05557, Oropetium_20150105_05586, Oropetium_20150105_05587, Oropetium_20150105_05609, Oropetium_20150105_05706, Oropetium_20150105_05718, Oropetium_20150105_05720, Oropetium_20150105_05727, Oropetium_20150105_05737, Oropetium_20150105_05757, Oropetium_20150105_05758, Oropetium_20150105_05799, Oropetium_20150105_05825, Oropetium_20150105_05834, Oropetium_20150105_05848, Oropetium_20150105_05883, Oropetium_20150105_05902,
Oropetium_20150105_05947, Oropetium_20150105_05993, Oropetium_20150105_05996, Oropetium_20150105_06017, Oropetium_20150105_06019, Oropetium_20150105_06079, Oropetium_20150105_06123, Oropetium_20150105_06147, Oropetium_20150105_06158, Oropetium_20150105_06171, Oropetium_20150105_06174, Oropetium_20150105_06180, Oropetium_20150105_06235, Oropetium_20150105_06237, Oropetium_20150105_06245, Oropetium_20150105_06246, Oropetium_20150105_06256, Oropetium_20150105_06260, Oropetium_20150105_06302, Oropetium_20150105_06359, Oropetium_20150105_06360, Oropetium_20150105_06401, Oropetium_20150105_06455, Oropetium_20150105_06519, Oropetium_20150105_06524,
Oropetium_20150105_06531, Oropetium_20150105_06561, Oropetium_20150105_06594, Oropetium_20150105_06597, Oropetium_20150105_06619, Oropetium_20150105_06648, Oropetium_20150105_06655, Oropetium_20150105_06659, Oropetium_20150105_06691, Oropetium_20150105_06703, Oropetium_20150105_06704, Oropetium_20150105_06747, Oropetium_20150105_06756, Oropetium_20150105_06763, Oropetium_20150105_06776, Oropetium_20150105_06784, Oropetium_20150105_06793, Oropetium_20150105_06830, Oropetium_20150105_06841, Oropetium_20150105_06842, Oropetium_20150105_06881, Oropetium_20150105_06903, Oropetium_20150105_06925, Oropetium_20150105_06926, Oropetium_20150105_06937,
Oropetium_20150105_06941, Oropetium_20150105_06994, Oropetium_20150105_07018, Oropetium_20150105_07045, Oropetium_20150105_07091, Oropetium_20150105_07104, Oropetium_20150105_07105, Oropetium_20150105_07107, Oropetium_20150105_07108, Oropetium_20150105_07152, Oropetium_20150105_07215, Oropetium_20150105_07265, Oropetium_20150105_07299, Oropetium_20150105_07306, Oropetium_20150105_07326, Oropetium_20150105_07375, Oropetium_20150105_07387, Oropetium_20150105_07413, Oropetium_20150105_07439, Oropetium_20150105_07440, Oropetium_20150105_07483, Oropetium_20150105_07499, Oropetium_20150105_07503, Oropetium_20150105_07524, Oropetium_20150105_07525,
Oropetium_20150105_07555, Oropetium_20150105_07560, Oropetium_20150105_07599, Oropetium_20150105_07631, Oropetium_20150105_07664, Oropetium_20150105_07665, Oropetium_20150105_07724, Oropetium_20150105_07730, Oropetium_20150105_07744, Oropetium_20150105_07749, Oropetium_20150105_07801, Oropetium_20150105_07807, Oropetium_20150105_07834, Oropetium_20150105_07858, Oropetium_20150105_07869, Oropetium_20150105_07886, Oropetium_20150105_07887, Oropetium_20150105_07967, Oropetium_20150105_08009, Oropetium_20150105_08018, Oropetium_20150105_08027, Oropetium_20150105_08028, Oropetium_20150105_08041, Oropetium_20150105_08063, Oropetium_20150105_08083,
Oropetium_20150105_08088, Oropetium_20150105_08120, Oropetium_20150105_08122, Oropetium_20150105_08158, Oropetium_20150105_08168, Oropetium_20150105_08176, Oropetium_20150105_08226, Oropetium_20150105_08234, Oropetium_20150105_08275, Oropetium_20150105_08293, Oropetium_20150105_08315, Oropetium_20150105_08329, Oropetium_20150105_08342, Oropetium_20150105_08377, Oropetium_20150105_08384, Oropetium_20150105_08393, Oropetium_20150105_08395, Oropetium_20150105_08411, Oropetium_20150105_08415, Oropetium_20150105_08445, Oropetium_20150105_08453, Oropetium_20150105_08469, Oropetium_20150105_08488, Oropetium_20150105_08533, Oropetium_20150105_08537,
Oropetium_20150105_08578, Oropetium_20150105_08587, Oropetium_20150105_08605, Oropetium_20150105_08607, Oropetium_20150105_08638, Oropetium_20150105_08644, Oropetium_20150105_08666, Oropetium_20150105_08691, Oropetium_20150105_08781, Oropetium_20150105_08807, Oropetium_20150105_08830, Oropetium_20150105_08833, Oropetium_20150105_08879, Oropetium_20150105_08888, Oropetium_20150105_08889, Oropetium_20150105_08896, Oropetium_20150105_08950, Oropetium_20150105_08960, Oropetium_20150105_08985, Oropetium_20150105_08988, Oropetium_20150105_08999, Oropetium_20150105_09029, Oropetium_20150105_09038, Oropetium_20150105_09093, Oropetium_20150105_09119,
Oropetium_20150105_09125, Oropetium_20150105_09134, Oropetium_20150105_09139, Oropetium_20150105_09164, Oropetium_20150105_09171, Oropetium_20150105_09182, Oropetium_20150105_09191, Oropetium_20150105_09222, Oropetium_20150105_09226, Oropetium_20150105_09273, Oropetium_20150105_09276, Oropetium_20150105_09289, Oropetium_20150105_09309, Oropetium_20150105_09320, Oropetium_20150105_09321, Oropetium_20150105_09327, Oropetium_20150105_09383, Oropetium_20150105_09385, Oropetium_20150105_09430, Oropetium_20150105_09513, Oropetium_20150105_09517, Oropetium_20150105_09532, Oropetium_20150105_09534, Oropetium_20150105_09550, Oropetium_20150105_09560,
Oropetium_20150105_09588, Oropetium_20150105_09592, Oropetium_20150105_09638, Oropetium_20150105_09641, Oropetium_20150105_09653, Oropetium_20150105_09668, Oropetium_20150105_09674, Oropetium_20150105_09689, Oropetium_20150105_09742, Oropetium_20150105_09743, Oropetium_20150105_09747, Oropetium_20150105_09753, Oropetium_20150105_09777, Oropetium_20150105_09819, Oropetium_20150105_09820, Oropetium_20150105_09824, Oropetium_20150105_09831, Oropetium_20150105_09848, Oropetium_20150105_09871, Oropetium_20150105_09891, Oropetium_20150105_09910, Oropetium_20150105_09954, Oropetium_20150105_09995, Oropetium_20150105_10009, Oropetium_20150105_10014,
Oropetium_20150105_10037, Oropetium_20150105_10041, Oropetium_20150105_10050, Oropetium_20150105_10058, Oropetium_20150105_10059, Oropetium_20150105_10065, Oropetium_20150105_10068, Oropetium_20150105_10108, Oropetium_20150105_10117, Oropetium_20150105_10144, Oropetium_20150105_10177, Oropetium_20150105_10194, Oropetium_20150105_10219, Oropetium_20150105_10220, Oropetium_20150105_10224, Oropetium_20150105_10268, Oropetium_20150105_10276, Oropetium_20150105_10303, Oropetium_20150105_10324, Oropetium_20150105_10380, Oropetium_20150105_10383, Oropetium_20150105_10499, Oropetium_20150105_10523, Oropetium_20150105_10548, Oropetium_20150105_10559,
Oropetium_20150105_10591, Oropetium_20150105_10596, Oropetium_20150105_10605, Oropetium_20150105_10633, Oropetium_20150105_10640, Oropetium_20150105_10653, Oropetium_20150105_10663, Oropetium_20150105_10677, Oropetium_20150105_10706, Oropetium_20150105_10728, Oropetium_20150105_10734, Oropetium_20150105_10745, Oropetium_20150105_10760, Oropetium_20150105_10763, Oropetium_20150105_10768, Oropetium_20150105_10780, Oropetium_20150105_10781, Oropetium_20150105_10803, Oropetium_20150105_10846, Oropetium_20150105_10850, Oropetium_20150105_10877, Oropetium_20150105_10902, Oropetium_20150105_10935, Oropetium_20150105_10943, Oropetium_20150105_11001,
Oropetium_20150105_11014, Oropetium_20150105_11023, Oropetium_20150105_11049, Oropetium_20150105_11068, Oropetium_20150105_11074, Oropetium_20150105_11126, Oropetium_20150105_11204, Oropetium_20150105_11217, Oropetium_20150105_11259, Oropetium_20150105_11267, Oropetium_20150105_11277, Oropetium_20150105_11285, Oropetium_20150105_11294, Oropetium_20150105_11295, Oropetium_20150105_11364, Oropetium_20150105_11409, Oropetium_20150105_11414, Oropetium_20150105_11447, Oropetium_20150105_11452, Oropetium_20150105_11474, Oropetium_20150105_11505, Oropetium_20150105_11514, Oropetium_20150105_11536, Oropetium_20150105_11623, Oropetium_20150105_11688,
Oropetium_20150105_11728, Oropetium_20150105_11736, Oropetium_20150105_11738, Oropetium_20150105_11781, Oropetium_20150105_11796, Oropetium_20150105_11824, Oropetium_20150105_11831, Oropetium_20150105_11868, Oropetium_20150105_11889, Oropetium_20150105_11910, Oropetium_20150105_11913, Oropetium_20150105_11924, Oropetium_20150105_11940, Oropetium_20150105_12037, Oropetium_20150105_12062, Oropetium_20150105_12066, Oropetium_20150105_12076, Oropetium_20150105_12088, Oropetium_20150105_12095, Oropetium_20150105_12130, Oropetium_20150105_12156, Oropetium_20150105_12159, Oropetium_20150105_12244, Oropetium_20150105_12269, Oropetium_20150105_12272,
Oropetium_20150105_12350, Oropetium_20150105_12377, Oropetium_20150105_12382, Oropetium_20150105_12406, Oropetium_20150105_12437, Oropetium_20150105_12448, Oropetium_20150105_12508, Oropetium_20150105_12553, Oropetium_20150105_12602, Oropetium_20150105_12622, Oropetium_20150105_12682, Oropetium_20150105_12692, Oropetium_20150105_12822, Oropetium_20150105_12837, Oropetium_20150105_12849, Oropetium_20150105_12860, Oropetium_20150105_12871, Oropetium_20150105_12877, Oropetium_20150105_12966, Oropetium_20150105_12971, Oropetium_20150105_13059, Oropetium_20150105_13067, Oropetium_20150105_13111, Oropetium_20150105_13118, Oropetium_20150105_13135,
Oropetium_20150105_13146, Oropetium_20150105_13161, Oropetium_20150105_13162, Oropetium_20150105_13180, Oropetium_20150105_13190, Oropetium_20150105_13213, Oropetium_20150105_13242, Oropetium_20150105_13278, Oropetium_20150105_13304, Oropetium_20150105_13307, Oropetium_20150105_13309, Oropetium_20150105_13363, Oropetium_20150105_13405, Oropetium_20150105_13427, Oropetium_20150105_13459, Oropetium_20150105_13469, Oropetium_20150105_13473, Oropetium_20150105_13503, Oropetium_20150105_13536, Oropetium_20150105_13563, Oropetium_20150105_13573, Oropetium_20150105_13602, Oropetium_20150105_13626, Oropetium_20150105_13630, Oropetium_20150105_13651,
Oropetium_20150105_13690, Oropetium_20150105_13731, Oropetium_20150105_13749, Oropetium_20150105_13762, Oropetium_20150105_13771, Oropetium_20150105_13785, Oropetium_20150105_13807, Oropetium_20150105_13814, Oropetium_20150105_13834, Oropetium_20150105_13893, Oropetium_20150105_13901, Oropetium_20150105_13917, Oropetium_20150105_13956, Oropetium_20150105_14005, Oropetium_20150105_14007, Oropetium_20150105_14019, Oropetium_20150105_14045, Oropetium_20150105_14063, Oropetium_20150105_14076, Oropetium_20150105_14080, Oropetium_20150105_14085, Oropetium_20150105_14097, Oropetium_20150105_14099, Oropetium_20150105_14114, Oropetium_20150105_14117
